Organism: Ectopseudomonas chengduensis. Proteins placed by automatic annotation (unreviewed entries).

Member: enoyl-CoA hydratase (EC 4.2.1.17); 3-hydroxyacyl-CoA dehydrogenase (EC 1.1.1.35); 3-hydroxybutyryl-CoA epimerase (EC 5.1.2.3); Delta(3)-Delta(2)-enoyl-CoA isomerase (EC 5.3.3.8). Genes: fadB (SAMN05216576_114170, A0A1G6TZT3)
  a (3S)-3-hydroxyacyl-CoA = a (2E)-enoyl-CoA + H2O [RHEA:16105]
  a (3S)-3-hydroxyacyl-CoA + NAD(+) = a 3-oxoacyl-CoA + NADH + H(+) [RHEA:22432]
  a 4-saturated-(3S)-3-hydroxyacyl-CoA = a (3E)-enoyl-CoA + H2O [RHEA:20724]
  (3S)-3-hydroxybutanoyl-CoA = (3R)-3-hydroxybutanoyl-CoA [RHEA:21760]
  a (3E)-enoyl-CoA = a 4-saturated (2E)-enoyl-CoA [RHEA:45228]
  a (3Z)-enoyl-CoA = a 4-saturated (2E)-enoyl-CoA [RHEA:45900]
Member: long-chain-acyl-CoA dehydrogenase (EC 1.3.8.8); medium-chain acyl-CoA dehydrogenase (EC 1.3.8.7). Genes: SAMN05216576_11722 (A0A1G6V041)
  a long-chain 2,3-saturated fatty acyl-CoA + oxidized [electron-transfer flavoprotein] + H(+) = a long-chain (2E)-enoyl-CoA + reduced [electron-transfer flavoprotein] [RHEA:17721]
  a medium-chain 2,3-saturated fatty acyl-CoA + oxidized [electron-transfer flavoprotein] + H(+) = a medium-chain (2E)-enoyl-CoA + reduced [electron-transfer flavoprotein] [RHEA:14477]
Member: acetyl-CoA C-acyltransferase (EC 2.3.1.16). Genes: fadA (SAMN05216576_114169, A0A1G6TXX7)
  an acyl-CoA + acetyl-CoA = a 3-oxoacyl-CoA + CoA [RHEA:21564]
Member: 3-hydroxyacyl-CoA dehydrogenase (EC 1.1.1.35). Genes: SAMN05216576_103161 (A0A1G6LTD8)
  a (3S)-3-hydroxyacyl-CoA + NAD(+) = a 3-oxoacyl-CoA + NADH + H(+) [RHEA:22432]
Other members. Genes: SAMN05216576_108126 (A0A1G6QRH7)

Pathway: fatty acid beta-oxidation (lipid metabolism) in Ectopseudomonas chengduensis.
